Dimethylallyl diphosphate biosynthesis in Aureobasidium melanogenum CBS 110374

Class: Isoprenoid biosynthesis. Proteins placed by automatic annotation (unreviewed entries).

Sub-pathway: dimethylallyl diphosphate from isopentenyl diphosphate
Step 1 of 1: isopentenyl-diphosphate Delta-isomerase (EC 5.3.3.2). Genes: M437DRAFT_84669 (A0A074WKP3)
  isopentenyl diphosphate = dimethylallyl diphosphate [RHEA:23284]
